Organism: Acer truncatum
Source: MapMan bin assignment (PLAZA 5.0)

Genes assigned to this bin (18):
Atru.chr3.387, Atru.chr1.2507, Atru.chr5.3577, Atru.chr5.831, Atru.chr8.2391, Atru.chr2.1300, Atru.chr8.1983, Atru.chr11.1763, Atru.chr12.174, Atru.chr8.281, Atru.chr3.377, Atru.chr13.235, Atru.chr11.1660, Atru.chr3.3941, Atru.chr9.1502, Atru.chr1.2155, Atru.chr2.2666, Atru.chr12.425

MapMan bin: Cell wall organisation > cell wall proteins > expansin activities > alpha-class expansin
Identifier: 21.4.2.1
Parent bin: Cell wall organisation > cell wall proteins > expansin activities
